# Biosynthesis of various plant secondary metabolites - Sphingobacterium psychroaquaticum
KEGG pathway spsc00999
Organism: Sphingobacterium psychroaquaticum (Prokaryotes > Bacteria > Bacteroidota > Sphingobacterium)
Derived from the reference map by orthology, which does not show that the pathway is active here.
Class: Metabolism > Biosynthesis of other secondary metabolites

## Reactions
L-Methionine => S-Adenosyl-L-methionine. Orthophosphate + Diphosphate + S-Adenosyl-L-methionine <=> ATP + L-Methionine + H2O (R00177, EC 2.5.1.6). Catalysed by S-adenosylmethionine synthetase: E2P86_01185.
cis-beta-D-Glucosyl-2-hydroxycinnamate => cis-2-Hydroxycinnamate. cis-beta-D-Glucosyl-2-hydroxycinnamate + H2O <=> cis-2-Hydroxycinnamate + D-Glucose (R04998, EC 3.2.1.21). Catalysed by beta-glucosidase: E2P86_15510.
